A KEGG organism pathway
Organism: Streptomyces flavofungini (Prokaryotes > Bacteria > Actinomycetota > Streptomyces)
Genes are placed on KEGG's reference pathway by orthology. The organism may not use every step.

Reactions
3-Oxo-OPC8-CoA => OPC6-CoA. OPC6-CoA + Acetyl-CoA <=> CoA + 3-Oxo-OPC8-CoA (R07891, EC 2.3.1.16). Catalysed by acetyl-CoA acyltransferase: QUY26_06125, QUY26_08435, QUY26_28320, QUY26_28475.
3-Oxo-OPC6-CoA => OPC4-CoA. OPC4-CoA + Acetyl-CoA <=> CoA + 3-Oxo-OPC6-CoA (R07895, EC 2.3.1.16). Catalysed by acetyl-CoA acyltransferase: QUY26_06125, QUY26_08435, QUY26_28320, QUY26_28475.
3-Oxo-OPC4-CoA => (+)-7-Isojasmonic acid CoA. (+)-7-Isojasmonic acid CoA + Acetyl-CoA <=> CoA + 3-Oxo-OPC4-CoA (R07899, EC 2.3.1.16). Catalysed by acetyl-CoA acyltransferase: QUY26_06125, QUY26_08435, QUY26_28320, QUY26_28475.

The pathway described above: alpha-Linolenic acid metabolism - Streptomyces flavofungini
KEGG pathway sfp00592
Class: Metabolism > Lipid metabolism
